Organism: Musa acuminata
Source: MapMan bin assignment (PLAZA 5.0)

Genes assigned to this bin (50):
Ma00_g01770, Ma01_g01650, Ma01_g02070, Ma02_g06250, Ma02_g12000, Ma02_g16460, Ma02_g24280, Ma03_g01690, Ma03_g09070, Ma03_g14340, Ma03_g28730, Ma04_g00220, Ma04_g04620, Ma04_g12460, Ma04_g16650, Ma04_g21620, Ma04_g30760, Ma05_g00970, Ma05_g04580, Ma05_g18100, Ma05_g26500, Ma06_g08810, Ma06_g08820, Ma06_g10020, Ma06_g11040,
Ma06_g14610, Ma06_g17600, Ma06_g20900, Ma07_g00400, Ma07_g04730, Ma07_g12930, Ma07_g16130, Ma07_g16940, Ma07_g17550, Ma07_g18150, Ma07_g22790, Ma08_g12940, Ma09_g15960, Ma09_g16720, Ma09_g18170, Ma09_g20350, Ma09_g23590, Ma10_g01920, Ma10_g10530, Ma10_g19490, Ma10_g20140, Ma10_g23690, Ma11_g02000, Ma11_g04150, Ma11_g07390

MapMan bin: Solute transport > carrier-mediated transport > DMT superfamily > solute transporter (UmamiT)
Identifier: 24.2.1.5
Parent bin: Solute transport > carrier-mediated transport > DMT superfamily
